FAD biosynthesis in Ancylobacter tetraedralis

Class: Cofactor biosynthesis. Proteins placed by automatic annotation (unreviewed entries).

Sub-pathway: FAD from FMN
Step 1 of 1: FAD synthase (EC 2.7.7.2); riboflavin kinase (EC 2.7.1.26). Genes: FHS55_001289 (A0A839Z1U5)
  FMN + ATP + H(+) = FAD + diphosphate [RHEA:17237]
  riboflavin + ATP = FMN + ADP + H(+) [RHEA:14357]
